FMN biosynthesis in Gloeothece verrucosa PCC 7822

Class: Cofactor biosynthesis. Proteins placed by automatic annotation (unreviewed entries).

Sub-pathway: FMN from riboflavin (ATP route)
Step 1 of 1: riboflavin kinase (EC 2.7.1.26); FAD synthase (EC 2.7.7.2). Genes: Cyan7822_5397 (E0U869), Cyan7822_6027 (E0ULP4)
  riboflavin + ATP = FMN + ADP + H(+) [RHEA:14357]
  FMN + ATP + H(+) = FAD + diphosphate [RHEA:17237]
